Organism: Poseidonocella sedimentorum. Proteins placed by automatic annotation (unreviewed entries).

Sub-pathway: L-glutamate from L-proline
Step 2 of 2: L-glutamate gamma-semialdehyde dehydrogenase (EC 1.2.1.88); proline dehydrogenase (EC 1.5.5.2). Genes: SAMN04515673_104173 (A0A1I6DNP2)
  L-glutamate 5-semialdehyde + NAD(+) + H2O = L-glutamate + NADH + 2 H(+) [RHEA:30235]
  L-proline + a quinone = (S)-1-pyrroline-5-carboxylate + a quinol + H(+) [RHEA:23784]

Pathway: L-proline degradation into L-glutamate (amino-acid degradation) in Poseidonocella sedimentorum.
